Glycerophospholipid metabolism in Enterococcus caccae ATCC BAA-1240

Class: Membrane lipid metabolism. Proteins placed by automatic annotation (unreviewed entries).

Member: glycerol-3-phosphate dehydrogenase [NAD(P)(+)] (EC 1.1.1.94); glycerol-3-phosphate dehydrogenase (NAD(+)) (EC 1.1.1.8). Genes: gpsA (UC7_01488, R3TY67)
  sn-glycerol 3-phosphate + NAD(+) = dihydroxyacetone phosphate + NADH + H(+) [RHEA:11092]
  sn-glycerol 3-phosphate + NADP(+) = dihydroxyacetone phosphate + NADPH + H(+) [RHEA:11096]
